Organism: Tolypothrix tenuis PCC 7101. Proteins placed by automatic annotation (unreviewed entries).

Other members. Genes: NIES37_57410 (A0A1Z4N7N8)

Pathway: glycosylphosphatidylinositol-anchor biosynthesis (glycolipid biosynthesis) in Tolypothrix tenuis PCC 7101.
